A KEGG organism pathway
Organism: Rhodamnia argentea (silver malletwood) (Eukaryotes > Plants > Eudicots > Myrtle family)
Derived from the reference map by orthology, which does not show that the pathway is active here.

Genes
- 115749597: long chain base biosynthesis protein 2a [K00654; EC 2.3.1.50]
- 115755993: LOW QUALITY PROTEIN: long chain base biosynthesis protein 1 [K00654; EC 2.3.1.50]
- 125316647: long chain base biosynthesis protein 1-like [K00654; EC 2.3.1.50]
- 115744868: 3-dehydrosphinganine reductase TSC10A [K04708; EC 1.1.1.102]
- 115729802: LOW QUALITY PROTEIN: non-lysosomal glucosylceramidase [K17108; EC 3.2.1.45]
- 115734241: non-lysosomal glucosylceramidase-like isoform X1 [K17108; EC 3.2.1.45]
- 115743358: non-lysosomal glucosylceramidase-like [K17108; EC 3.2.1.45]
- 115747303: non-lysosomal glucosylceramidase isoform X1 [K17108; EC 3.2.1.45]
- 115726970: serine/threonine-protein phosphatase PP2A-2 catalytic subunit [K04382; EC 3.1.3.16]
- 115736592: serine/threonine-protein phosphatase PP2A-2 catalytic subunit-like [K04382; EC 3.1.3.16]
- 115737712: serine/threonine-protein phosphatase PP2A-4 catalytic subunit [K04382; EC 3.1.3.16]
- 115753202: serine/threonine-protein phosphatase PP2A-2 catalytic subunit [K04382; EC 3.1.3.16]
- 115756427: serine/threonine-protein phosphatase PP2A catalytic subunit-like [K04382; EC 3.1.3.16]
- 115734621: serine/threonine-protein phosphatase 2A 65 kDa regulatory subunit A beta isoform-like [K03456]
- 115756464: serine/threonine-protein phosphatase 2A 65 kDa regulatory subunit A beta isoform [K03456]
- 115737302: serine/threonine protein phosphatase 2A 55 kDa regulatory subunit B beta isoform-like isoform X1 [K04354]
- 115741071: serine/threonine protein phosphatase 2A 55 kDa regulatory subunit B beta isoform-like isoform X1 [K04354]
- 115741539: serine/threonine protein phosphatase 2A 55 kDa regulatory subunit B beta isoform-like isoform X3 [K04354]
- 115725990: serine/threonine protein phosphatase 2A regulatory subunit B''beta-like [K11583]
- 115734462: serine/threonine protein phosphatase 2A regulatory subunit B''beta-like isoform X1 [K11583]
- 115751762: probable serine/threonine-protein phosphatase 2A regulatory subunit B'' subunit TON2 [K11583]
- 115726109: serine/threonine protein phosphatase 2A 57 kDa regulatory subunit B' beta isoform-like [K11584]
- 115738889: serine/threonine protein phosphatase 2A 57 kDa regulatory subunit B' theta isoform-like [K11584]
- 115743443: serine/threonine protein phosphatase 2A 57 kDa regulatory subunit B' kappa isoform [K11584]
- 115748667: serine/threonine protein phosphatase 2A 57 kDa regulatory subunit B' beta isoform-like [K11584]
- 115749346: serine/threonine protein phosphatase 2A 57 kDa regulatory subunit B' theta isoform-like [K11584]
- 115751146: serine/threonine protein phosphatase 2A 57 kDa regulatory subunit B' theta isoform-like [K11584]
- 115756974: serine/threonine protein phosphatase 2A 57 kDa regulatory subunit B' kappa isoform-like [K11584]

This pathway is Cornified envelope formation - Rhodamnia argentea (silver malletwood).
KEGG pathway rarg04382
Class: Organismal Systems > Development and regeneration
